AGORA2 Dyadobacter beijingensis DSM 21582, a genome-scale metabolic model of Dyadobacter beijingensis DSM 21582: subsystems with one or two reactions

- 2-Hydroxymuconate <-> 4-Oxalocrotonate in the cytosol. 4-oxalocrotonate tautomerase (EC 5.3.2.6), encoded by g.29596.CDS.2767.
- cis,cis-Muconate + proton <-> mucolactone in the cytosol. muconate cycloisomerase (EC 5.5.1.1), encoded by g.29596.CDS.6166.
Subsystem: Benzoate degradation

- 4-hydroxybenzoate + proton <-> Carbon dioxide + Phenol in the cytosol. 4 hydroxybenzoate carboxy lyase phenol forming, encoded by g.29596.CDS.4306.
- 4-nitrophenyl phosphate(2-) + Water -> proton + hydrogenphosphate + 4-Hydroxynitrobenzene, p-Nitrophenol in the cytosol. 4-Nitrophenyl phosphate phosphohydrolase (EC 3.1.3.1, 3.1.3.2, 3.1.3.41), encoded by g.29596.CDS.361 or g.29596.CDS.2564 or g.29596.CDS.3658 or g.29596.CDS.387.
Subsystem: Aminobenzoate degradation

- D-arabino-6-Phospho-hex-3-ulose <-> D-Fructose 6-phosphate in the cytosol. 6-phospho-3-hexuloisomerase (EC 5.3.1.27), encoded by g.29596.CDS.2759.
- (2R)-O-phospho-3-sulfolactic acid <-> proton + Phosphoenolpyruvate + Sulfite in the cytosol. (2R)-O-phospho-3-sulfolactate sulfo-lyase (EC 4.4.1.19), encoded by g.29596.CDS.1253.
Subsystem: Methane metabolism

- dTTP + D-Glucose 1-phosphate + proton -> dTDP-glucose(2-) + Diphosphate in the cytosol. Glucose-1-Phosphate Thymidylyltransferase (EC 2.7.7.24), encoded by g.29596.CDS.5909 or g.29596.CDS.884.
- dTDP-glucose(2-) -> dTDP-4-dehydro-6-deoxy-alpha-D-glucose(2-) + Water in the cytosol. DTDPglucose 4, 6-Dehydratase (EC 4.2.1.46), encoded by g.29596.CDS.457 or g.29596.CDS.4950 or g.29596.CDS.4883 or g.29596.CDS.2357 or g.29596.CDS.632.
Subsystem: Nucleotide sugar metabolism

- Water + Lactulose -> D-Fructose + D-Galactose in the cytosol. B-galactosidase (Lactulose), encoded by 1121482.3.3346_15.peg or 1121482.3.4176_12.peg.
Subsystem: Heparan sulfate degradation

- L-Glutamyl-tRNA(Glu) + proton + Nicotinamide adenine dinucleotide phosphate - reduced -> L-Glutamate 1-semialdehyde + Nicotinamide adenine dinucleotide phosphate + tRNA (Glu) in the cytosol. glutamyl-tRNA reductase (EC 1.2.1.70), encoded by g.29596.CDS.506.
- ATP + L-glutamate + tRNA (Glu) -> AMP + L-Glutamyl-tRNA(Glu) + Diphosphate in the cytosol. Glutamyl-tRNA synthetase (EC 6.1.1.17), encoded by g.29596.CDS.1590.
Subsystem: tRNA Charging

- Carbon dioxide + Water <-> proton + Bicarbonate in the cytosol. Carboxylic Acid Dissociation (EC 4.2.1.1), encoded by g.29596.CDS.209 or g.29596.CDS.2810.
- Hydrogen peroxide + methanol -> formaldehyde + 2 Water in the cytosol. Peroxidase (Multiple Substrates) (EC 1.11.1.21, 1.11.1.6, 1.11.1.7), encoded by (g.29596.CDS.5057 or g.29596.CDS.5248 or g.29596.CDS.3224) or g.29596.CDS.5057.
Subsystem: Miscellaneous

- proton + Indolepyruvate <-> Carbon dioxide + indol-3-ylacetaldehyde in the cytosol. Indole-3-pyruvate decarboxylase (EC 4.1.1.43, 4.1.1.74), encoded by g.29596.CDS.3245.
Subsystem: Transport, extracellular

- Isopentenyl diphosphate <-> Dimethylallyl diphosphate in the cytosol. Isopentenyl-Diphosphate D-Isomerase (EC 5.3.3.2), encoded by g.29596.CDS.1213.
- ATP + (R)-mevalonate -> (R)-5-phosphonatomevalonate(3-) + ADP + proton in the cytosol. Mevalonate Kinase (ATP) Cytosol, encoded by g.29596.CDS.3935 or g.29596.CDS.5285.
Subsystem: Squalene and cholesterol synthesis

- GT1b + Water -> N-acetylneuraminate + GD1b in the cytosol. Sialidase, Cytosol (Neu2), encoded by g.29596.CDS.2112.
Subsystem: O-glycan degradation

- Water + Phosphonoacetaldehyde -> Acetaldehyde + hydrogenphosphate in the cytosol. phosphonoacetaldehyde hydrolase (EC 3.11.1.1), encoded by g.29596.CDS.186.
Subsystem: Aminophosphonate metabolism

- Water + Diphosphate -> proton + 2 hydrogenphosphate in the cytosol. Inorganic Diphosphatase (EC 3.6.1.1), encoded by g.29596.CDS.2412.
Subsystem: Oxidative phosphorylation

- Nicotinamide adenine dinucleotide phosphate + Protein dithiol <-> proton + Nicotinamide adenine dinucleotide phosphate - reduced + Protein disulfide in the cytosol. NADPH protein-disulfide oxidoreductase, encoded by g.29596.CDS.1325 or g.29596.CDS.3581.
- Water + Peptide-L-methionine + Oxidized thioredoxin <-> Peptide-L-methionine (R)-S-oxide + Reduced thioredoxin in the cytosol. Peptide-methionine thioredoxin-disulfide S-oxidoreductase, encoded by g.29596.CDS.2923 or g.29596.CDS.4687.
Subsystem: Others

- Nicotinamide adenine dinucleotide + All-trans-Retinol <-> proton + Nicotinamide adenine dinucleotide - reduced + All-trans-Retinal in the cytosol. Retinol Dehydrogenase (All-Trans) (EC 1.1.1.1, 1.1.1.105), encoded by g.29596.CDS.4756 or g.29596.CDS.4374 or g.29596.CDS.5898 or g.29596.CDS.4641.
Subsystem: Vitamin A metabolism

- Water + Sedoheptulose 1,7-bisphosphate -> hydrogenphosphate + Sedoheptulose 7-phosphate in the cytosol. Sedoheptulose 1,7-bisphosphate 1-phosphohydrolase, encoded by g.29596.CDS.874.
Subsystem: Carbon fixation in photosynthetic organisms

- 3beta-hydroxyandrost-5-en-17-one 3-sulfate(1-) + Water -> 3beta-hydroxyandrost-5-en-17-one + proton + sulfate in the cytosol. Steryl-Sulfatase (EC 3.1.6.2), encoded by g.29596.CDS.1121 or g.29596.CDS.970 or g.29596.CDS.1484 or g.29596.CDS.1810.
Subsystem: Steroid metabolism

- Nicotinamide adenine dinucleotide + 5beta-cholestane-3alpha,7alpha,26-triol <-> proton + Nicotinamide adenine dinucleotide - reduced + 3alpha,7alpha-dihydroxy-5beta-cholestan-26-al in the cytosol. Alcohol Dehydrogenase Bile Acid Biosynthesis, encoded by g.29596.CDS.4641 or g.29596.CDS.5898 or g.29596.CDS.4374 or g.29596.CDS.4756.
Subsystem: Bile acid synthesis